L-aspartate degradation II

Organism: Zea mays Ky21
Source: MaizeGDB_E2P2_Ky21 E2P2 pathway table (computationally predicted pathway/genome database)

Identifier: MALATE-ASPARTATE-SHUTTLE-PWY
Pathway class: Generation of Precursor Metabolites and Energy
Evidence in the reference record: computational

Summary (from the reference record of this pathway):
In this eukaryotic route of aspartate degradation, aspartate is converted to malate as part of the reversible malate-aspartate shuttle. This pathway spans the mitochondrial and cytoplasmic spaces, transferring reducing equivalents across the mitochondrial membrane. It is one of several shuttle mechanisms used to transfer electrons from cytosolic NADH produced by glycolysis into the mitochondrion, because NADH itself cannot cross the inner mitochondrial membrane. Inside the mitochondrion, NADH can be oxidized by the electron transport chain to produce ATP.

In the cytosolic reactions of this shuttle shown here, oxaloacetate produced by transamination of aspartate is reduced to malate by electrons from NADH. Malate is transported into the mitochondrial matrix via the malate-α-ketoglutarate carrier. There, malate is oxidized by NAD+ back to oxaloacetate, forming NADH. Mitochondrial oxaloacetate (which also does not readily cross the inner mitochondrial membrane) is transaminated to aspartate, which can be transported back to the cytosol via the glutamate-aspartate carrier. In the cytosol, oxaloacetate is regenerated by transamination of aspartate. Because this shuttle is reversible, electrons from NADH are brought into the mitochondrion when the NADH/NAD+ ratio is higher in the cytosol than in the mitochondrial matrix. The malate-aspartate shuttle yields approximately 3 molecules of ATP per molecule of cytosolic NADH [Voet04].

In mammals, this shuttle is found in liver, heart and kidney. The malate-aspartate shuttle may be present in fungi [PMID 14622413]. In plants, however, a malate/oxaloacetate shuttle has been described [PMID 14671011].

In another route of aspartate degradation in eukaryotes and prokaryotes, aspartate is converted to the corresponding keto acid, oxaloacetate (a TCA cycle I (prokaryotic) intermediate), by the transamination reaction shown here (see pathway L-aspartate degradation I). This reversible reaction also biosynthesizes aspartate (see pathway L-aspartate biosynthesis). In addition, aspartate is a precursor for many other compounds including lysine, threonine, methionine and NAD+ (see aspartate superpathway and pathway L-aspartate biosynthesis). In mammals and most land vertebrates, aspartate can also be degraded by entering the urea cycle at the point of citrulline, and is ultimately converted to fumarate (see pathway urea cycle). In prokaryotes, aspartate can be degraded to fumarate by aspartate ammonia-lyase (see pathway L-glutamate degradation II).

Steps:
1. L-aspartate + 2-oxoglutarate <=> oxaloacetate + L-glutamate (EC 2.6.1.1; ASPAMINOTRANS-RXN)
   enzyme: aspartate transaminase, encoded by Zm00031ab100420, Zm00031ab151700, Zm00031ab157860, Zm00031ab248900, Zm00031ab268680, Zm00031ab362800, Zm00031ab424370
2. oxaloacetate + NADH + H+ <=> (S)-malate + NAD+ (EC 1.1.1.37; MALATE-DEH-RXN)
   enzyme: (S)-malate dehydrogenase (NAD(+), oxaloacetate-forming), encoded by Zm00031ab043060, Zm00031ab047620, Zm00031ab061690, Zm00031ab077350, Zm00031ab139370, Zm00031ab164170, Zm00031ab186270, Zm00031ab230870, Zm00031ab308120, Zm00031ab316610, Zm00031ab341820, Zm00031ab358020, Zm00031ab388350

Genes (20): Zm00031ab100420, Zm00031ab151700, Zm00031ab157860, Zm00031ab248900, Zm00031ab268680, Zm00031ab362800, Zm00031ab424370, Zm00031ab043060, Zm00031ab047620, Zm00031ab061690, Zm00031ab077350, Zm00031ab139370, Zm00031ab164170, Zm00031ab186270, Zm00031ab230870, Zm00031ab308120, Zm00031ab316610, Zm00031ab341820, Zm00031ab358020, Zm00031ab388350
